A KEGG organism pathway
Organism: Cygnus atratus (black swan) (Eukaryotes > Animals > Birds > Anseriformes)
Projected from a reference pathway through KEGG orthologs, so not all of it need apply to this organism.

[Interactions and regulation (reference wiring, genes placed by orthology)]
  L-Noradrenaline activates ADRB1 and 118254431 [ADRB2].
  ADRB1 activates GNAS.
  GNAS activates ADCY1 group (ADCY1, ADCY2, ADCY3, ADCY5, ADCY6, ADCY7, ADCY8, ADCY9).
  ADCY1 group activates RAPGEF3/RAPGEF4.
  RAPGEF3/RAPGEF4 activates MAPK11 group (MAPK11, MAPK12, MAPK13, MAPK14).
  118254431 [ADRB2] activates GNAS and GNAI3/GNAI2/GNAI1.
  GNAI3/GNAI2/GNAI1 activates MAPK1 and PIK3CG/PIK3R5/PIK3R6.
  PIK3CG/PIK3R5/PIK3R6 activates AKT2/AKT1/AKT3.
  L-Adrenaline activates ADRB1 and 118254431 [ADRB2].
  Isoproterenol activates ADRB1 and 118254431 [ADRB2].
  KCNK2 binds POPDC1/POPDC2/POPDC3.
  3',5'-Cyclic AMP activates PRKACB and POPDC1/POPDC2/POPDC3.
  PRKACB activates ATP1A1 group (ATP1A1, ATP1B3, ATP1B1, ATP1B4, 118260458 [ATP1A], 118252484 [FXYD2]), SLC9A1, KCNQ1/KCNE1/118250065 [KCNQ1], ATP2B4/ATP2B2/ATP2B1, SLC8A3/SLC8A1, SCN4B/118251891 [SCN5A], CACNA1C group (CACNA1C, CACNA1D, CACNA1S, CACNB2, CACNB3, CACNB4, CACNA2D1, CACNA2D2, CACNA2D3, CACNA2D4, CACNG1, CACNG2, CACNG3, CACNG4, CACNG5, 118261499 [CACNA1F]), RYR2, PLN, PPP1R1A and CREB1 group (CREB1, ATF2, ATF4, CREB3, CREB3L3, CREB3L1, CREB3L4, CREB3L2, CREB5) by phosphorylation.
  PLN binds ATP2A3/ATP2A2/118261520 [ATP2A].
  PPP1R1A inhibits PPP1CB/PPP1CA/PPP1CC.
  PPP1CB/PPP1CA/PPP1CC activates PLN by dephosphorylation.
  PPP2CA group (PPP2CA, PPP2CB, PPP2R2C, PPP2R2D, PPP2R2B, PPP2R2A, PPP2R3A, PPP2R3B, PPP2R3C, PPP2R5E, PPP2R5C, PPP2R5A, PPP2R5D) inhibits CACNA1C group and RYR2 by dephosphorylation.
  Calcium cation activates CALML4 group (CALML4, CALM2, CALM1, 118261160 [CALM], 118258059 [CALM]) and RYR2.
  CALML4 group activates CAMK2G/CAMK2D/CAMK2A.
  CAMK2G/CAMK2D/CAMK2A activates SCN4B/118251891 [SCN5A], CACNA1C group and RYR2 by phosphorylation.
  PPP1CB/PPP1CA/PPP1CC inhibits CACNA1C group and RYR2 by dephosphorylation.
  Calcium cation binds TNNC1.
  TNNC1 binds TNNT2.
  TNNT2 dissociates from ACTC1/118250761 [ACTC1].
  ACTC1/118250761 [ACTC1] binds MYL2 group (MYL2, MYL3, MYL4, 118261501 [MYH6_7]).
  PPP2CA group inhibits PPP1R1A by dephosphorylation.
  CREM inhibits BCL2 and CREB1 group.
  L-Noradrenaline activates ADRA1A/ADRA1B/ADRA1D.
  ADRA1A/ADRA1B/ADRA1D activates 118253776 [GNAQ].
  118253776 [GNAQ] activates PLCB2/PLCB1/PLCB4.
  PLCB2/PLCB1/PLCB4 activates Diacylglycerol and D-myo-Inositol 1,4,5-trisphosphate.
  Diacylglycerol activates PRKCA.
  PRKCA activates PPP1R1A by phosphorylation.
  PRKCA activates MAPK1.
  MAPK1 activates RPS6KA5.
  RPS6KA5 activates CREB1 group by phosphorylation.
  L-Adrenaline activates ADRA1A/ADRA1B/ADRA1D.
  AGT activates AGTR1/AGTR2.
  AGTR1/AGTR2 activates 118253776 [GNAQ].
  TPM1 group (TPM1, TPM2, TPM3, TPM4) binds ACTC1/118250761 [ACTC1].
  Calcium cation activates PRKCA.

[Genes]
  ADRB1 (118248661): beta-1 adrenergic receptor [K04141]
  118254431: beta-2 adrenergic receptor isoform X1 [K04142]
  GNAS (118248773): guanine nucleotide-binding protein G(s) subunit alpha isoform X1 [K04632]
  ADCY1 (118249703): adenylate cyclase type 1 [K08041; EC 4.6.1.1]
  ADCY2 (118251040): adenylate cyclase type 2 isoform X1 [K08042; EC 4.6.1.1]
  ADCY3 (118256582): adenylate cyclase type 3 isoform X1 [K08043; EC 4.6.1.1]
  ADCY5 (118243131): adenylate cyclase type 5 [K08045; EC 4.6.1.1]
  ADCY6 (118261359): LOW QUALITY PROTEIN: adenylate cyclase type 6 [K08046; EC 4.6.1.1]
  ADCY7 (118246350): adenylate cyclase type 7 isoform X1 [K08047; EC 4.6.1.1]
  ADCY8 (118252699): adenylate cyclase type 8 [K08048; EC 4.6.1.1]
  ADCY9 (118249301): adenylate cyclase type 9 isoform X1 [K08049; EC 4.6.1.1]
  POPDC1 (118257149): blood vessel epicardial substance isoform X1 [K21108]
  POPDC2 (118245083): popeye domain-containing protein 2 isoform X1 [K26206]
  POPDC3 (118257150): popeye domain-containing protein 3 [K26207]
  KCNK2 (118255107): potassium channel subfamily K member 2 isoform X1 [K04913]
  PRKACB (118243752): cAMP-dependent protein kinase catalytic subunit beta isoform X2 [K04345; EC 2.7.11.11]
  ATP1A1 (118244980): sodium/potassium-transporting ATPase subunit alpha-1 isoform X2 [K01539; EC 7.2.2.13]
  118260458: LOW QUALITY PROTEIN: sodium/potassium-transporting ATPase subunit alpha-2-like [K01539; EC 7.2.2.13]
  ATP1B3 (118247274): sodium/potassium-transporting ATPase subunit beta-3 isoform X1 [K01540]
  ATP1B1 (118244923): sodium/potassium-transporting ATPase subunit beta-1 [K01540]
  ATP1B4 (118245462): protein ATP1B4 [K01540]
  118252484: sodium/potassium-transporting ATPase subunit gamma-like [K01538]
  SLC9A1 (118255811): LOW QUALITY PROTEIN: sodium/hydrogen exchanger 1 [K05742]
  118250065: potassium voltage-gated channel subfamily KQT member 1-like [K04926]
  KCNQ1 (118244327): LOW QUALITY PROTEIN: potassium voltage-gated channel subfamily KQT member 1 [K04926]
  KCNE1 (118247675): potassium voltage-gated channel subfamily E member 1 [K04894]
  ATP2B4 (118255265): plasma membrane calcium-transporting ATPase 4 [K05850; EC 7.2.2.10]
  ATP2B2 (118253671): plasma membrane calcium-transporting ATPase 2 isoform X1 [K05850; EC 7.2.2.10]
  ATP2B1 (118250475): plasma membrane calcium-transporting ATPase 1 [K05850; EC 7.2.2.10]
  SLC8A3 (118244558): LOW QUALITY PROTEIN: sodium/calcium exchanger 3 [K05849]
  SLC8A1 (118251099): sodium/calcium exchanger 1 isoform X1 [K05849]
  118251891: sodium channel protein type 5 subunit alpha-like isoform X1 [K04838]
  SCN4B (118252524): sodium channel subunit beta-4 isoform X1 [K04848]
  CACNA1C (118250054): voltage-dependent L-type calcium channel subunit alpha-1C isoform X1 [K04850]
  CACNA1D (118253668): voltage-dependent L-type calcium channel subunit alpha-1D [K04851]
  118261499: voltage-dependent calcium channel L type alpha-1F [K04853]
  CACNA1S (118255291): voltage-dependent L-type calcium channel subunit alpha-1S [K04857]
  CACNB2 (118247429): voltage-dependent L-type calcium channel subunit beta-2 isoform X1 [K04863]
  CACNB3 (118261358): LOW QUALITY PROTEIN: voltage-dependent L-type calcium channel subunit beta-3 [K04864]
  CACNB4 (118257760): voltage-dependent L-type calcium channel subunit beta-4 isoform X1 [K04865]
  CACNA2D1 (118249509): voltage-dependent calcium channel subunit alpha-2/delta-1 [K04858]
  CACNA2D2 (118248051): voltage-dependent calcium channel subunit alpha-2/delta-2 [K04859]
  CACNA2D3 (118253745): voltage-dependent calcium channel subunit alpha-2/delta-3 [K04860]
  CACNA2D4 (118250073): voltage-dependent calcium channel subunit alpha-2/delta-4 [K04861]
  CACNG1 (118253972): voltage-dependent calcium channel gamma-1 subunit [K04866]
  CACNG2 (118250687): voltage-dependent calcium channel gamma-2 subunit [K04867]
  CACNG3 (118256471): voltage-dependent calcium channel gamma-3 subunit [K04868]
  CACNG4 (118253922): voltage-dependent calcium channel gamma-4 subunit [K04869]
  CACNG5 (118253940): voltage-dependent calcium channel gamma-5 subunit [K04870]
  CALML4 (118259682): calmodulin-like protein 4 [K02183]
  118261160: calmodulin-like [K02183]
  CALM2 (118256005): calmodulin-2 isoform X1 [K02183]
  CALM1 (118244234): calmodulin-1 [K02183]
  118258059: calmodulin, striated muscle [K02183]
  CAMK2G (118247368): calcium/calmodulin-dependent protein kinase type II subunit gamma isoform X1 [K04515; EC 2.7.11.17]
  CAMK2D (118247750): calcium/calmodulin-dependent protein kinase type II subunit delta isoform X2 [K04515; EC 2.7.11.17]
  CAMK2A (118260559): calcium/calmodulin-dependent protein kinase type II subunit alpha isoform X1 [K04515; EC 2.7.11.17]
  RYR2 (118254100): ryanodine receptor 2 [K04962]
  PPP2CA (118254959): serine/threonine-protein phosphatase 2A catalytic subunit alpha isoform [K04382; EC 3.1.3.16]
  PPP2CB (118259190): serine/threonine-protein phosphatase 2A catalytic subunit beta isoform isoform X1 [K04382; EC 3.1.3.16]
  PPP2R2C (118248342): protein phosphatase 2, regulatory subunit B, gamma isoform X1 [K04354]
  PPP2R2D (118248651): serine/threonine-protein phosphatase 2A 55 kDa regulatory subunit B delta isoform [K04354]
  PPP2R2B (118254907): serine/threonine-protein phosphatase 2A 55 kDa regulatory subunit B beta isoform isoform X1 [K04354]
  PPP2R2A (118256102): serine/threonine-protein phosphatase 2A 55 kDa regulatory subunit B alpha isoform isoform X2 [K04354]
  PPP2R3A (118247255): serine/threonine-protein phosphatase 2A regulatory subunit B'' subunit alpha isoform X1 [K11583]
  PPP2R3B (118253589): serine/threonine-protein phosphatase 2A regulatory subunit B'' subunit beta isoform X1 [K11583]
  PPP2R3C (118244806): serine/threonine-protein phosphatase 2A regulatory subunit B'' subunit gamma isoform X1 [K11583]
  PPP2R5E (118250210): serine/threonine-protein phosphatase 2A 56 kDa regulatory subunit epsilon isoform isoform X1 [K11584]
  PPP2R5C (118250269): serine/threonine-protein phosphatase 2A 56 kDa regulatory subunit gamma isoform isoform X1 [K11584]
  PPP2R5A (118252771): serine/threonine-protein phosphatase 2A 56 kDa regulatory subunit alpha isoform [K11584]
  PPP2R5D (118252915): serine/threonine-protein phosphatase 2A 56 kDa regulatory subunit delta isoform [K11584]
  PPP1CB (118256031): serine/threonine-protein phosphatase PP1-beta catalytic subunit [K06269; EC 3.1.3.16]
  PPP1CA (118244447): serine/threonine-protein phosphatase PP1-alpha catalytic subunit [K06269; EC 3.1.3.16]
  PPP1CC (118257540): serine/threonine-protein phosphatase PP1-gamma catalytic subunit [K06269; EC 3.1.3.16]
  TNNC1 (118248092): troponin C, slow skeletal and cardiac muscles [K05865]
  TNNT2 (118255336): troponin T, cardiac muscle isoform X1 [K12045]
  TPM1 (118251685): tropomyosin alpha-1 chain isoform X3 [K10373]
  TPM2 (118256686): tropomyosin beta chain isoform X1 [K10374]
  TPM3 (118258462): tropomyosin alpha-3 chain isoform X1 [K09290]
  TPM4 (118258736): tropomyosin alpha-4 chain [K10375]
  ACTC1 (118250760): actin, alpha cardiac muscle 1 [K12314]
  118250761: actin, alpha skeletal muscle B isoform X1 [K12314]
  118261501: myosin-7 [K17751]
  MYL2 (118257545): myosin regulatory light chain 2, ventricular/cardiac muscle isoform [K10351]
  MYL3 (118251806): myosin light chain 3 isoform X1 [K12749]
  MYL4 (118258896): myosin light chain 4 [K12750]
  PLN (118243876): cardiac phospholamban [K05852]
  ATP2A3 (118254172): sarcoplasmic/endoplasmic reticulum calcium ATPase 3 [K05853; EC 7.2.2.10]
  118261520: LOW QUALITY PROTEIN: sarcoplasmic/endoplasmic reticulum calcium ATPase 1-like [K05853; EC 7.2.2.10]
  ATP2A2 (118257249): sarcoplasmic/endoplasmic reticulum calcium ATPase 2 [K05853; EC 7.2.2.10]
  AGT (118243918): angiotensinogen isoform X1 [K09821]
  AGTR1 (118247061): type-1 angiotensin II receptor [K04166]
  AGTR2 (118245603): type-2 angiotensin II receptor [K04167]
  ADRA1A (118256108): alpha-1A adrenergic receptor [K04135]
  ADRA1B (118256751): alpha-1B adrenergic receptor [K04136]
  ADRA1D (118248341): alpha-1D adrenergic receptor isoform X1 [K04137]
  118253776: guanine nucleotide-binding protein G(q) subunit alpha [K04634]
  PLCB2 (118244676): 1-phosphatidylinositol 4,5-bisphosphate phosphodiesterase beta-2 [K05858; EC 3.1.4.11]
  PLCB1 (118251119): 1-phosphatidylinositol 4,5-bisphosphate phosphodiesterase beta-1 isoform X1 [K05858; EC 3.1.4.11]
  PLCB4 (118251121): 1-phosphatidylinositol 4,5-bisphosphate phosphodiesterase beta-4 isoform X2 [K05858; EC 3.1.4.11]
  PRKCA (118253863): protein kinase C alpha type isoform X1 [K02677; EC 2.7.11.13]
  PPP1R1A (118260237): protein phosphatase 1 regulatory subunit 1A [K08050]
  MAPK1 (118252877): mitogen-activated protein kinase 1 [K04371; EC 2.7.11.24]
  RPS6KA5 (118244811): ribosomal protein S6 kinase alpha-5 isoform X1 [K04445; EC 2.7.11.1]
  CREB1 (118259031): cyclic AMP-responsive element-binding protein 1 isoform X1 [K05870]
  ATF2 (118258511): cyclic AMP-dependent transcription factor ATF-2 isoform X1 [K04450]
  ATF4 (118250509): cyclic AMP-dependent transcription factor ATF-4 [K04374]
  CREB3 (118256688): cyclic AMP-responsive element-binding protein 3 [K09048]
  CREB3L3 (118258774): LOW QUALITY PROTEIN: cyclic AMP-responsive element-binding protein 3-like protein 3 [K09048]
  CREB3L1 (118244746): cyclic AMP-responsive element-binding protein 3-like protein 1 isoform X1 [K09048]
  CREB3L4 (118258592): cyclic AMP-responsive element-binding protein 3-like protein 4 [K09048]
  CREB3L2 (118259195): cyclic AMP-responsive element-binding protein 3-like protein 2 isoform X1 [K09048]
  CREB5 (118252757): cyclic AMP-responsive element-binding protein 5 isoform X1 [K09047]
  CREM (118247475): cAMP-responsive element modulator isoform X1 [K09052]
  BCL2 (118250974): apoptosis regulator Bcl-2 [K02161]
  RAPGEF3 (118260218): rap guanine nucleotide exchange factor 3 [K08014]
  RAPGEF4 (118258884): rap guanine nucleotide exchange factor 4 isoform X1 [K04351]
  MAPK11 (118254235): mitogen-activated protein kinase 11 isoform X1 [K04441; EC 2.7.11.24]
  MAPK12 (118254236): mitogen-activated protein kinase 12 isoform X1 [K04441; EC 2.7.11.24]
  MAPK13 (118255378): mitogen-activated protein kinase 13 [K04441; EC 2.7.11.24]
  MAPK14 (118255379): mitogen-activated protein kinase 14 isoform X1 [K04441; EC 2.7.11.24]
  GNAI3 (118259517): guanine nucleotide-binding protein G(i) subunit alpha-3 [K04630]
  GNAI2 (118248041): guanine nucleotide-binding protein G(i) subunit alpha-2 [K04630]
  GNAI1 (118249458): guanine nucleotide-binding protein G(i) subunit alpha-1 [K04630]
  PIK3CG (118249450): phosphatidylinositol 4,5-bisphosphate 3-kinase catalytic subunit gamma isoform isoform X1 [K21289; EC 2.7.1.153]
  PIK3R5 (118255567): phosphoinositide 3-kinase regulatory subunit 5 [K21290]
  PIK3R6 (118255606): phosphoinositide 3-kinase regulatory subunit 6 [K21290]
  AKT2 (118261257): LOW QUALITY PROTEIN: RAC-beta serine/threonine-protein kinase [K04456; EC 2.7.11.1]
  AKT1 (118250209): RAC-alpha serine/threonine-protein kinase [K04456; EC 2.7.11.1]
  AKT3 (118256722): RAC-gamma serine/threonine-protein kinase isoform X1 [K04456; EC 2.7.11.1]

[Compounds on the reference map, across all species]
Calcium cation; H+; Diacylglycerol; Potassium cation; L-Noradrenaline; 3',5'-Cyclic AMP; L-Adrenaline; D-myo-Inositol 1,4,5-trisphosphate; Sodium cation; Isoproterenol

Name of this pathway: Adrenergic signaling in cardiomyocytes - Cygnus atratus (black swan)
KEGG pathway cata04261
Class: Organismal Systems > Circulatory system

Cardiac myocytes express at least six subtypes of adrenergic receptor (AR) which include three subtypes of beta-AR (beta-1, beta-2, beta-3) and three subtypes of the alpha-1-AR (alpha-1A, alpha-1B, and alpha-1C). In the human heart the beta-1-AR is the pre- dominate receptor. Acute sympathetic stimulation of cardiac beta-1-ARs induces positive inotropic and chronotropic effects, the most effective mechanism to acutely increase output of the heart, by coupling to Gs, formation of cAMP by adenylyl cyclase (AC), and PKA- dependent phosphorylation of various target proteins (e.g., ryanodine receptor [RyR]; phospholamban [PLB], troponin I [TnI], and the L-type Ca2+ channel [LTCC]). Chronic beta-1-AR stimulation is detrimental and induces cardiomyocyte hypertrophy and apoptosis. beta-2-AR coupled to Gs exerts a proapoptotic action as well as beta-1-AR, while beta-2-AR coupled to Gi exerts an antiapoptotic action.

[Related pathways]
  Calcium signaling pathway; Cardiac muscle contraction
